Organism: Corynebacterium provencense. Proteins placed by automatic annotation (unreviewed entries).

Sub-pathway: glycine from L-serine
Step 1 of 1: glycine hydroxymethyltransferase (EC 2.1.2.1). Genes: glyA1 (Csp1_09530, A0A2Z3YP71)
  (6R)-5,10-methylene-5,6,7,8-tetrahydrofolate + glycine + H2O = (6S)-5,6,7,8-tetrahydrofolate + L-serine [RHEA:15481]

Pathway: glycine biosynthesis (amino-acid biosynthesis) in Corynebacterium provencense.
